Organism: Homo sapiens

Components:
- PTRHD1 (Putative peptidyl-tRNA hydrolase PTRHD1, UniProt Q6GMV3)
- OR1M1 (Olfactory receptor 1M1, UniProt Q8NGA1)
- DPH5 (Diphthine methyl ester synthase, UniProt Q9H2P9)
- GSX1 (GS homeobox 1, UniProt Q9H4S2)

hu.MAP: huMAP3_10057.1
Evidence: machine learning method evidence used in automatic assertion (ECO:0008004)

Complex: Predicted complex DPH5-GSX1-OR1M1-PTRHD1
Complex Portal accession: CPX-22838